One subsystem of EMBL GEMs Mailhella massiliensis Marseille P3199, a genome-scale metabolic model of Mailhella massiliensis Marseille P3199: 3 reactions and 2 genes.
The model file names no subsystems; reactions are grouped by the subsystem or pathway that their identifiers have in BiGG, VMH, KEGG or MetaCyc, so a group may be only a fragment of its pathway.

1. Fatty acid  CoA ligase  hexadecanoate, EC 6.2.1.3
   ATP + CoA + Hexadecanoate (n-C16:0) → AMP + Palmitoyl-CoA (n-C16:0CoA) + Diphosphate  (cytosol)
   Genes: WP_077072117.1 or WP_077073413.1

2. Fatty acid  CoA ligase  hexadecenoate
   ATP + CoA + Hexadecenoate (n-C16:1) → AMP + Hexadecenoyl-CoA (n-C16:1CoA) + Diphosphate  (cytosol)
   Genes: WP_077072117.1 or WP_077073413.1

3. Fatty acid  CoA ligase  octadecenoate
   ATP + CoA + Octadecenoate (n-C18:1) → AMP + Octadecenoyl-CoA (n-C18:1CoA) + Diphosphate  (cytosol)
   Genes: WP_077072117.1 or WP_077073413.1

Genes: WP_077072117.1, WP_077073413.1

Subsystem: Fatty acid activation